Organism: Sungouiella intermedia. Proteins placed by automatic annotation (unreviewed entries).

Member: glutamate synthase (NADPH) (EC 1.4.1.13); glutamate synthase (NADH) (EC 1.4.1.14). Genes: SAMEA4029010_CIC11G00000000803 (A0A1L0BG92)
  2 L-glutamate + NADP(+) = L-glutamine + 2-oxoglutarate + NADPH + H(+) [RHEA:15501]
  2 L-glutamate + NAD(+) = L-glutamine + 2-oxoglutarate + NADH + H(+) [RHEA:13753]

Pathway: nitrogen metabolism (energy metabolism) in Sungouiella intermedia.
